L-homocysteine biosynthesis in Sunxiuqinia dokdonensis

Class: Amino-acid biosynthesis. Proteins placed by automatic annotation (unreviewed entries).

Sub-pathway: L-homocysteine from S-adenosyl-L-homocysteine
Step 1 of 1: adenosylhomocysteinase (EC 3.13.2.1). Genes: ahcY (NC99_44390, A0A0L8V2Y6)
  S-adenosyl-L-homocysteine + H2O = L-homocysteine + adenosine [RHEA:21708]
